A KEGG organism pathway
Organism: Lactococcus petauri (Prokaryotes > Bacteria > Bacilli > Lactococcus)
The steps and any description are KEGG's general ones. This genome's genes are matched to them by orthology.
Only part of this genome's gene assignments is listed here.

## Reactions
  Acrylamide => Acrylic acid. Acrylic acid + Ammonia <=> Acrylamide + H2O (R05551, EC 3.5.1.4). Catalysed by amidase: nylA (lgb_00976).
  3-Vinylcatechol => 2-Hydroxy-6-oxoocta-2,4,7-trienoate. 3-Vinylcatechol + Oxygen <=> 2-Hydroxy-6-oxoocta-2,4,7-trienoate (R05404, EC 1.13.11.2). Catalysed by catechol 2,3-dioxygenase: catE (lgb_01481).
  2-Phenylacetamide => Phenylacetic acid. 2-Phenylacetamide + H2O <=> Phenylacetic acid + Ammonia (R02540, EC 3.5.1.4). Catalysed by amidase: nylA.

This pathway is Styrene degradation - Lactococcus petauri.
KEGG pathway lpet00643
Class: Metabolism > Xenobiotics biodegradation and metabolism
